One subsystem of AGORA2 Klebsiella aerogenes G7, a genome-scale metabolic model of Klebsiella aerogenes G7, version 2.01: 8 reactions and 12 genes.
Reactions are grouped by the subsystem they have in other AGORA2 strains.

reaction | equation | compartment | EC | gene rule | PMID
(5-Glutamyl)-peptide:amino-acid 5-glutamyltransferase | L-3-Cyanoalanine + L-glutamate + H+ ⇌ gamma-Glutamyl-beta-cyanoalanine + H2O | cytoplasm | 2.3.2.2 | Klebsiella_aerogenes_G7__.RAST.CDS.4324 or Klebsiella_aerogenes_G7__.RAST.CDS.1473 | -
(5-Glutamyl)-peptide:amino-acid 5-glutamyltransferase | L-3-Cyanoalanine + L-glutamate + 2 H+ → gamma-Glutamyl-3-aminopropiononitrile + CO2 + H2O | cytoplasm | 2.3.2.2 | Klebsiella_aerogenes_G7__.RAST.CDS.4324 or Klebsiella_aerogenes_G7__.RAST.CDS.1473 | -
Alanyl Aminopeptidase (Cys-Gly) | L-cysteinylglycine + H2O → L-cysteine + Glycine | cytoplasm | 3.4.11.1, 3.4.11.2, 3.4.11.23, 3.4.13.-, 3.4.13.18 | Klebsiella_aerogenes_G7__.RAST.CDS.3074 or Klebsiella_aerogenes_G7__.RAST.CDS.3499 or Klebsiella_aerogenes_G7__.RAST.CDS.2348 or Klebsiella_aerogenes_G7__.RAST.CDS.3011 or Klebsiella_aerogenes_G7__.RAST.CDS.2457 or Klebsiella_aerogenes_G7__.RAST.CDS.5324 or Klebsiella_aerogenes_G7__.RAST.CDS.2457 | -
Gamma-Glutamylcysteine Synthetase | ATP + L-cysteine + L-glutamate → ADP + gamma-L-Glutamyl-L-cysteine + H+ + phosphate | cytoplasm | 6.3.2.2 | Klebsiella_aerogenes_G7__.RAST.CDS.5103 | -
Glutathione Synthetase | ATP + gamma-L-Glutamyl-L-cysteine + Glycine → ADP + Reduced glutathione + H+ + phosphate | cytoplasm | 6.3.2.3 | Klebsiella_aerogenes_G7__.RAST.CDS.4769 | -
Glutathione Peroxidase | 2 Reduced glutathione + Hydrogen peroxide → Oxidized glutathione + 2 H2O | cytoplasm | 1.11.1.9 | Klebsiella_aerogenes_G7__.RAST.CDS.1913 | -
glutathione disulfide reductase | 2 Reduced glutathione + NADP+ ⇌ Oxidized glutathione + H+ + NADPH | cytoplasm | 1.8.1.7 | Klebsiella_aerogenes_G7__.RAST.CDS.4252 | -
Gamma-glutamyltransferase | L-cysteinylglycine + L-glutamate → Reduced glutathione + H2O | cytoplasm | 2.3.2.2 | Klebsiella_aerogenes_G7__.RAST.CDS.4324 or Klebsiella_aerogenes_G7__.RAST.CDS.1473 | -

Subsystem: Glutathione metabolism